Organism: Adhaeretor mobilis. Proteins placed by automatic annotation (unreviewed entries).

Other members. Genes: nasD (HG15A2_02890, A0A517MQ71)

Pathway: nitrate reduction (assimilation) (nitrogen metabolism) in Adhaeretor mobilis.
